Carbapenem biosynthesis - Corynebacterium comes
KEGG pathway ccoe00332
Organism: Corynebacterium comes (Prokaryotes > Bacteria > Actinomycetota > Corynebacterium)
Projected from a reference pathway through KEGG orthologs, so not all of it need apply to this organism.
Class: Metabolism > Biosynthesis of other secondary metabolites

## Reactions
  L-Glutamate => L-Glutamyl 5-phosphate. ATP + L-Glutamate <=> ADP + L-Glutamyl 5-phosphate (R00239, EC 2.7.2.11). Catalysed by glutamate 5-kinase: proB (CETAM_10105).
  L-Glutamyl 5-phosphate => L-Glutamate 5-semialdehyde. L-Glutamate 5-semialdehyde + Orthophosphate + NADP+ <=> L-Glutamyl 5-phosphate + NADPH + H+ (R03313, EC 1.2.1.41). Catalysed by glutamate-5-semialdehyde dehydrogenase: proA2 (CETAM_10085).
